UMP biosynthesis via salvage pathway in Streptomyces nanshensis

Class: Pyrimidine metabolism. Proteins placed by automatic annotation (unreviewed entries).

Sub-pathway: UMP from uracil
Step 1 of 1: uracil phosphoribosyltransferase (EC 2.4.2.9). Genes: upp (AN218_17850, A0A1E7L2F4), upp (AN221_09955, A0A1E7LWG0)
  UMP + diphosphate = 5-phospho-alpha-D-ribose 1-diphosphate + uracil [RHEA:13017]
